MapMan bin: Nutrient uptake > phosphorus assimilation > phosphate signalling
Species: Arabidopsis thaliana
Database: MapMan bin assignment (MapMan store resource 532)
Identifier: 25.3.1
Parent bin: Nutrient uptake > phosphorus assimilation
Child terms with annotated genes: Nutrient uptake > phosphorus assimilation > phosphate signalling > transcription factor (PHR1) (5); Nutrient uptake > phosphorus assimilation > phosphate signalling > regulatory protein (SPX) (4)

Nutrient uptake > phosphorus assimilation > phosphate signalling > transcription factor (PHR1) (5):
UNE16 AT3G04450 PHL1 AT3G24120 PHR1

Nutrient uptake > phosphorus assimilation > phosphate signalling > regulatory protein (SPX) (4):
- SPX1 (SPX domain-containing protein 1)
- SPX2 (SPX domain-containing protein 2 (SPX2))
- SPX3 (SPX domain protein 3)
- SPX4 (SPX domain-containing protein 4)
